# Protein homeostasis > ubiquitin-proteasome system > N-degron pathways > Pro/N-degron pathway > GID ubiquitination complex > ubiquitin ligase component GID2

Organism: Chlamydomonas reinhardtii
Source: MapMan bin assignment (PLAZA 5.0)

Genes assigned to this bin (1):
- CHLRE_11g467574v5 (uncharacterized protein)

Identifier: 19.2.1.3.1.2
Parent bin: Protein homeostasis > ubiquitin-proteasome system > N-degron pathways > Pro/N-degron pathway > GID ubiquitination complex
